Organism: Homo sapiens
Evidence: text mining, prediction, high-throughput screens or automatic expansion of pathway diagrams; not curated as such by hand

Text-mined or predicted regulation:
- Transcription factors without a cited paper, each regulates transcription of [this gene product]: ARID2, FOXP2, NFKB2, RELB [ReMap, DoRothEA confidence D]; CTCF, E2F4, ETS1, FOXA1, GATA2, HNF4A, MITF [PAZAR, DoRothEA confidence D]

Target: PTGR3
Identifier: Q8N4Q0
Protein name: Prostaglandin reductase 3